Chorismate biosynthesis in Streptococcus pyogenes serotype M1

Class: Metabolic intermediate biosynthesis. Proteins placed by automatic annotation (unreviewed entries).

Sub-pathway: chorismate from D-erythrose 4-phosphate and phosphoenolpyruvate
Step 5 of 7: shikimate kinase (EC 2.7.1.71). Genes: aroK (SPy_1351, Q99Z84)
  shikimate + ATP = 3-phosphoshikimate + ADP + H(+) [RHEA:13121]
